KBase model GCF_000317475.1: Citrate cycle (TCA cycle)
Organism: Phormidium nigroviride PCC 7112
8 reactions and 7 genes.
The model file names no subsystems; reactions are grouped by the subsystem or pathway that their identifiers have in BiGG, VMH, KEGG or MetaCyc, so a group may be only a fragment of its pathway.

reaction | equation | compartment | EC | gene rule | PMID
rxn00248_c0: (S)-malate:NAD+ oxidoreductase | NAD + L-Malate <=> NADH + Oxaloacetate + H+ | cytosol | 1.1.1.299, 1.1.1.37 | OSC7112_RS22810 | -
rxn00256_c0: acetyl-CoA:oxaloacetate C-acetyltransferase (thioester-hydrolysing) | H2O + Acetyl-CoA + Oxaloacetate => CoA + H+ + Citrate | cytosol | 2.3.3.1, 2.3.3.16, 2.3.3.3 | OSC7112_RS11265 | -
rxn00974_c0: citrate hydro-lyase (cis-aconitate-forming) | Citrate <=> H2O + cis-Aconitate | cytosol | 4.2.1.3, 4.2.1.4 | OSC7112_RS22835 | -
rxn01388_c0: isocitrate hydro-lyase (cis-aconitate-forming) | Isocitrate <=> H2O + cis-Aconitate | cytosol | 4.2.1.3 | OSC7112_RS22835 | -
rxn00285_c0: Succinate:CoA ligase (ADP-forming) | ATP + CoA + Succinate <=> ADP + Phosphate + Succinyl-CoA | cytosol | 6.2.1.5 | OSC7112_RS18280 and OSC7112_RS18285 | -
rxn00799_c0: (S)-malate hydro-lyase (fumarate-forming) | L-Malate <=> H2O + Fumarate | cytosol | 4.2.1.2 | OSC7112_RS10970 | -
rxn01387_c0: Isocitrate:NADP+ oxidoreductase (decarboxylating) | NADP + Isocitrate <=> NADPH + H+ + Oxalosuccinate | cytosol | 1.1.1.42 | OSC7112_RS21815 | -
rxn00199_c0: oxalosuccinate carboxy-lyase (2-oxoglutarate-forming) | H+ + Oxalosuccinate => CO2 + 2-Oxoglutarate | cytosol | 1.1.1.42, 4.1.1.- | OSC7112_RS21815 | -